Organism: Vibrio palustris. Proteins placed by automatic annotation (unreviewed entries).

Sub-pathway: FAD from FMN
Step 1 of 1: FAD synthase (EC 2.7.7.2); riboflavin kinase (EC 2.7.1.26). Genes: ribF (VPAL9027_03325, A0A1R4B8P2)
  FMN + ATP + H(+) = FAD + diphosphate [RHEA:17237]
  riboflavin + ATP = FMN + ADP + H(+) [RHEA:14357]

Pathway: FAD biosynthesis (cofactor biosynthesis) in Vibrio palustris.
